LPS O-antigen biosynthesis in Citrobacter rodentium ICC168

Class: Bacterial outer membrane biogenesis. Proteins placed by automatic annotation (unreviewed entries).

Member: dTDP-4-dehydrorhamnose reductase (EC 1.1.1.133). Genes: rfbD (ROD_21761, D2TQJ3)
  dTDP-beta-L-rhamnose + NADP(+) = dTDP-4-dehydro-beta-L-rhamnose + NADPH + H(+) [RHEA:21796]
Member: UDP-N-acetylglucosamine--undecaprenyl-phosphate N-acetylglucosaminephosphotransferase (EC 2.7.8.33). Genes: rfe (ROD_39631, D2TH61)
  di-trans,octa-cis-undecaprenyl phosphate + UDP-N-acetyl-alpha-D-glucosamine = N-acetyl-alpha-D-glucosaminyl-di-trans,octa-cis-undecaprenyl diphosphate + UMP [RHEA:28090]
